Organism: Youngiibacter fragilis 232.1. Proteins placed by automatic annotation (unreviewed entries).

Sub-pathway: XMP from xanthine
Step 1 of 1: xanthine phosphoribosyltransferase (EC 2.4.2.22). Genes: xpt (T472_0201990, V7I8T8)
  XMP + diphosphate = xanthine + 5-phospho-alpha-D-ribose 1-diphosphate [RHEA:10800]

Pathway: XMP biosynthesis via salvage pathway (purine metabolism) in Youngiibacter fragilis 232.1.
